# AT1G49010 targets

Organism: Arabidopsis thaliana
Source: PlantRegMap

Targets with a motif in open or footprinted chromatin (200):
AAE5, AAE7, ACBP3, ACHT4, AGY1, APO2, ASD1, AT1G02330, AT1G04830, AT1G09421, AT1G14185, AT1G14200, AT1G14205, AT1G14240, AT1G15125, AT1G28060, AT1G32928, AT1G51400, AT1G53350, AT1G54410, AT1G68580, AT1G70220, AT1G70680, AT1G70900, AT1G72640,
AT1G72645, AT1G73885, AT1G74070, AT1G77145, AT1G77670, AT1G80630, AT2G05310, AT2G14045, AT2G27229, AT2G33051, AT2G34000, AT2G35820, AT2G36320, AT2G36950, AT2G39650, AT2G42395, AT2G44380, AT2G44730, AT3G04390, AT3G05900, AT3G08520, AT3G08740, AT3G12955, AT3G13350, AT3G13700,
AT3G15351, AT3G15356, AT3G16432, AT3G23080, AT3G26080, AT3G26240, AT3G45410, AT3G47160, AT3G49460, AT3G51510, AT3G52350, AT3G53190, AT3G54740, AT3G56360, AT3G59110, AT3G62010, AT4G01000, AT4G01310, AT4G02210, AT4G02220, AT4G04960, AT4G05160, AT4G14450, AT4G17350, AT4G18950,
AT4G21920, AT4G26555, AT4G28025, AT4G29030, AT4G31510, AT4G33110, AT4G33120, AT4G34920, AT4G37510, AT5G02160, AT5G03350, AT5G07160, AT5G07410, AT5G09760, AT5G10700, AT5G10710, AT5G16375, AT5G16650, AT5G21940, AT5G24490, AT5G37540, AT5G39080, AT5G43520, AT5G43830, AT5G44080,
AT5G48590, AT5G51910, AT5G53320, AT5G53330, AT5G55970, AT5G56865, AT5G57710, AT5G64460, AT5G64500, AT5G65207, ATAUX2-11, ATL8, ATSTE24, BAM1, BGLU16, BLH4, BPC1, BPG2, CAT1, CCC1, CCL, CENP-C, CHLI2, CKL13, CLC-A,
CP12-2, CPN20, CRR1, CRS1, CSLA14, CYCB1;3, CYP71B12, DCI1, DDF1, DEG2, DIN9, DL1E, EDA12, EXO70B2, FAD5, FBS4, FdC1, Fes1C, FNR2, GAPA, GAPB, GBF1, GID1A, GID1C, GLR2.4,
HDT4, HS1, JAZ7, JR1, KAT3, LARP1b, LQY1, MAPKKK13, MAPKKK14, MAPKKK15, MAX2, MES5, MLP329, MPPalpha, NAC102, NACA2, NFS1, NIMIN-3, NIT2, OASA1, OXS3, PAM68, PAP3, PCK1, PDE340,
PIFI, PKT3, PLC2, POR C, PORA, PRA1.F4, PrfB3, PRL, PSF1, RBCS2B, RLP27, RPL15, SCY1, SKIP1, SLP1, SMP1, SNC4, STO, SYP122, TBL12, TCP14, TIP2;2, VHA-E3, WNK4, YSL5
